# Cell cycle organisation > cytokinesis > phragmoplast disassembly > NACK-PQR signalling pathway > MAPK-kinase (NQK/ANQ)

Organism: Avicennia marina
Source: MapMan bin assignment (PLAZA 5.0)

Genes assigned to this bin (2):
- MSTRG.19545
- MSTRG.26450

Identifier: 13.4.4.1.3
Parent bin: Cell cycle organisation > cytokinesis > phragmoplast disassembly > NACK-PQR signalling pathway
